Organism: Medicago truncatula. PlantSEED functional roles with their genes and reactions; genes were assigned by protein similarity to curated Arabidopsis enzymes.

Diacylglycerol cholinephosphotransferase (EC 2.7.8.2)
  genes: Medtr6g018970.1, Medtr3g009730.1
  CDPcholine + 1,2-Diacyl-sn-glycerol <=> CMP + H+ + Lecithin
Phosphatidylcholine:diacylglycerol cholinephosphotransferase (EC 2.7.8.-)
  genes: Medtr4g010120.1
  (nothing) <=> (nothing)

PlantSEED subsystem: PUFA enrichment in oilseed.
Class: Lipids
MetaCyc pathways covered: diacylglycerol biosynthesis (PUFA enrichment in oilseed)